Na+-translocating Fd:NADH oxidoreductase in Candidatus Lokiarchaeum ossiferum

Genome GCA_025839675.1 (Asgardarchaeota); 1 of 6 orthologous groups present.

- RnfB, Na+-translocating ferredoxin:NAD+ oxidoreductase RNF, RnfB subunit (COG2878; EC 7.2.1.2): NEF87_003197 (UYP46912.1, 972 aa)
Not found in this genome: RnfA (COG4657), RnfC (COG4656), RnfD (COG4658), RnfE (COG4660), RnfG (COG4659)
